Purine salvage

Organism: Bos taurus
Source: Reactome R-BTA-74217; GO: purine-containing compound salvage (GO:0043101)

Inferred computationally, by protein orthology, from the curated human pathway; names of forms and residue numbers follow that pathway's proteins.

References, PMID: 4620886

Parent pathway: Nucleotide salvage

Steps, following the curated links (steps without a link are placed after those that make their inputs):

Reaction 1: Adenine + PRPP => AMP + PPi
Equation: Ade + PRPP => PPi + AMP
Compartment: cytosol
Enzyme or catalyst: APRT dimer, adenine phosphoribosyltransferase activity (EC 2.4.2.7)
Where:
  Ade = adenine
  PRPP = 5-O-phosphonato-alpha-D-ribofuranosyl diphosphate(5-)
  APRT dimer = complex of 2 APRT
References, PMID: 18399692, 457664
Next: step 2
Leads on, in another pathway, to: PPA1 hydrolyzes pyrophosphate to orthophosphate (in Cytosolic tRNA aminoacylation)

Reaction 2: AMP + H2O => IMP + NH4+ (AMPD)
Equation: H2O + AMP + H+ => NH4+ + IMP
Compartment: cytosol
Enzyme or catalyst: AMPD tetramers, AMP deaminase activity (EC 3.5.4.6)
Where:
  AMPD tetramers = any of AMPD1 tetramer, AMPD2 tetramer
  AMPD1 tetramer = complex of 4 AMPD1
  AMPD2 tetramer = complex of 4 AMPD2
References, PMID: 1429593, 9857047
Follows, from another pathway: Adenylosuccinate => AMP + Fumarate (in Purine ribonucleoside monophosphate biosynthesis)
Leads on, in another pathway, to: IMP + H2O => inosine + phosphate (in Purine catabolism)

Reaction 3: guanine or hypoxanthine + PRPP => GMP or IMP + PPi (HPRT1)
Equation: Gua, Hyp + PRPP => GMP, IMP + PPi
Compartment: cytosol
Enzyme or catalyst: HPRT1 tetramer, purine phosphoribosyltransferase activity
Where:
  Gua, Hyp = any of Gua, hypoxanthine
  Gua = guanine
  GMP, IMP = any of GMP, IMP
  GMP = guanosine 5'-monophosphate(2-)
  HPRT1 tetramer = complex of 8 Mg2+, 4 HPRT1
References, PMID: 6300847
Next: step 4
Leads on, in another pathway, to: IMP + H2O => inosine + phosphate (in Purine catabolism); PPA1 hydrolyzes pyrophosphate to orthophosphate (in Cytosolic tRNA aminoacylation)

Reaction 4: GMP + NADPH + 2 H(+) => IMP + NH4(+) + NADP(+)
Equation: NADPH + GMP + 2 H+ => NH4+ + IMP + NADP+
Compartment: cytosol
Enzyme or catalyst: GMPR tetramers, GMP reductase activity (EC 1.7.1.7)
Where:
  GMPR tetramers = any of GMPR tetramer, GMPR2 tetramer
  GMPR tetramer = complex of 4 GMPR
  GMPR2 tetramer = complex of 4 GMPR2
References, PMID: 16359702, 12009299, 218932

Reaction 5: 2'-deoxyadenosine + ATP => dAMP + ADP + H(+)
Equation: dA, dG, dI + ATP => H+ + dAMP, dGMP, dIMP + ADP
Compartment: mitochondrial matrix
Enzyme or catalyst: DGUOK dimer, deoxynucleoside kinase activity (EC 2.7.1.145)
Where:
  dA, dG, dI = any of dA, dG, dI
  dA = 2'-deoxyadenosine
  dG = 2'-deoxyguanosine
  dI = 2'-deoxyinosine
  dAMP, dGMP, dIMP = any of dAMP, dGMP, dIMP(2-)
  dAMP = 2'-deoxyadenosine 5'-monophosphate(2-)
  dGMP = 2'-deoxyguanosine 5'-monophosphate(2-)
  dIMP(2-) = 2'-deoxyinosine 5'-phosphate(2-)
  DGUOK dimer = complex of 2 DGUOK
References, PMID: 8692979, 2845866, 11427893
Leads on, in another pathway, to: GMP + ATP => GDP + ADP (in Interconversion of nucleotide di- and triphosphates)

Reaction 6: adenosine + ATP => AMP + ADP + H(+)
Equation: Ade-Rib, dA + ATP => ADP + H+ + (d)AMP
Compartment: cytosol
Enzyme or catalyst: ADK, adenosine kinase activity (EC 2.7.1.20)
Where:
  Ade-Rib, dA = any of Ade-Rib, dA
  Ade-Rib = adenosine
  (d)AMP = any of AMP, dAMP
  ADK (as a complex) = complex of ADK, Mg2+
References, PMID: 6281270, 2999129, 227870, 9843365
Leads on, in another pathway, to: AMP + ATP => 2 ADP (in Interconversion of nucleotide di- and triphosphates)

Reaction 7: alpha-D-ribose 1-phosphate + guanine => guanosine + phosphate
Equation: R1P, dRibP + Gua => Pi + G, dG
Compartment: cytosol
Enzyme or catalyst: PNP trimer, purine-nucleoside phosphorylase activity (EC 2.4.2.1)
Where:
  R1P, dRibP = any of R1P, dRibP
  R1P = alpha-D-ribose 1-phosphate(2-)
  dRibP = 2-deoxy-D-ribofuranose 1-phosphate(2-)
  G, dG = any of Gua-Rib, dG
  Gua-Rib = guanosine
  PNP trimer = complex of 3 PNP
References, PMID: 3029074, 2104852, 6771276

Reaction 8: MAPDA hydrolyzes N6-methyl-dAMP to dIMP and methylamine
Equation: N(6)-methyl-dAMP(2-) + H2O + H+ => methylamine + dIMP(2-)
Compartment: cytosol
Enzyme or catalyst: MAPDA:Zn, N6-methyl-AMP deaminase activity
Where:
  methylamine = methylammonium
  MAPDA:Zn = complex of MAPDA, Zn2+
References, PMID: 21755941, 32144205
Follows, from another pathway: NUDT1 hydrolyzes N6-methyl-dATP to N6-methyl-dAMP (in Phosphate bond hydrolysis by NUDT proteins)

Reaction 9: adenosine + H2O + H(+) => inosine + NH4(+)
Equation: Ade-Rib, dA + H2O + H+ => NH4+ + Ino, dI
Compartment: cytosol
Enzyme or catalyst: ADA, deaminase activity
Where:
  Ino, dI = any of Ino, dI
  Ino = inosine
References, PMID: 3182793
Leads on, in another pathway, to: inosine + phosphate => alpha-D-ribose 1-phosphate + hypoxanthine (in Purine catabolism)

Reaction 10: alpha-D-ribose 1-phosphate + hypoxanthine => inosine + phosphate
Equation: hypoxanthine + R1P, dRibP => Pi + Ino, dI
Compartment: cytosol
Enzyme or catalyst: PNP trimer, purine-nucleoside phosphorylase activity (EC 2.4.2.1)
References, PMID: 3029074, 2104852, 6771276

Reaction 11: 2'-deoxyadenosine + ATP => dAMP + ADP + H(+)
Equation: dA, dG + ATP => ADP + dAMP, dGMP + H+
Compartment: cytosol
Enzyme or catalyst: DCK dimer, nucleoside kinase activity
Where:
  dA, dG = any of dA, dG
  dAMP, dGMP = any of dAMP, dGMP
  DCK dimer = complex of 2 DCK, 2 Mg2+
References, PMID: 2844225, 9804782, 2539852

Reaction 12: Deamination of N6-methyl-AMP to form IMP
Equation: H2O + N(6)-methyl-AMP(2-) + H+ => methylamine + IMP
Compartment: cytosol
Enzyme or catalyst: MAPDA:Zn, N6-methyl-AMP deaminase activity
References, PMID: 21755941, 32144205
Follows, from another pathway: NUDT1 hydrolyzes N6-methyl-ATP to N6-methyl-AMP (in Phosphate bond hydrolysis by NUDT proteins)

Participating genes (12): ADA, ADK, AMPD1, AMPD2, APRT, DCK, DGUOK, GMPR, GMPR2, HPRT1, MAPDA, PNP